Carbon fixation in photosynthetic organisms - Ignatzschineria rhizosphaerae
KEGG pathway ign00710
Organism: Ignatzschineria rhizosphaerae (Prokaryotes > Bacteria > other Gammaproteobacteria > Ignatzschineria)
The steps and any description are KEGG's general ones. This genome's genes are matched to them by orthology.
Only part of this genome's gene assignments is listed here.
Class: Metabolism > Energy metabolism

[Reductive pentose phosphate cycle (Calvin cycle) (module M00165, partly present)]
1. CO2 + D-Ribulose 1,5-bisphosphate => 3-Phospho-D-glycerate. Reaction R00024.
2. 3-Phospho-D-glycerate => 3-Phospho-D-glyceroyl phosphate. ATP + 3-Phospho-D-glycerate <=> ADP + 3-Phospho-D-glyceroyl phosphate (R01512, EC 2.7.2.3). Catalysed by phosphoglycerate kinase: MMG00_07625.
3. 3-Phospho-D-glyceroyl phosphate => D-Glyceraldehyde 3-phosphate. D-Glyceraldehyde 3-phosphate + Orthophosphate + NAD+ <=> 3-Phospho-D-glyceroyl phosphate + NADH + H+ (R01061, EC 1.2.1.12). Catalysed by glyceraldehyde 3-phosphate dehydrogenase (phosphorylating): gap (MMG00_06145).
4. D-Glyceraldehyde 3-phosphate <=> Glycerone phosphate (R01015, EC 5.3.1.1). Catalysed by triosephosphate isomerase (TIM): tpiA (MMG00_01120).
5. D-Glyceraldehyde 3-phosphate + Glycerone phosphate => D-Fructose 1,6-bisphosphate. D-Fructose 1,6-bisphosphate <=> Glycerone phosphate + D-Glyceraldehyde 3-phosphate (R01068, EC 4.1.2.13). Catalysed by fructose-bisphosphate aldolase, class II: fbaA (MMG00_07405).
6. D-Fructose 1,6-bisphosphate => D-Fructose 6-phosphate. D-Fructose 1,6-bisphosphate + H2O <=> D-Fructose 6-phosphate + Orthophosphate (R00762, EC 3.1.3.11). Catalysed by fructose-1,6-bisphosphatase I: MMG00_02105.
7. D-Fructose 6-phosphate + D-Glyceraldehyde 3-phosphate <=> D-Erythrose 4-phosphate + D-Xylulose 5-phosphate (R01067, EC 2.2.1.1). Catalysed by transketolase: tkt (MMG00_01670).
8. D-Erythrose 4-phosphate + Glycerone phosphate => Sedoheptulose 1,7-bisphosphate. Sedoheptulose 1,7-bisphosphate <=> Glycerone phosphate + D-Erythrose 4-phosphate (R01829, EC 4.1.2.13). Catalysed by fructose-bisphosphate aldolase, class II: fbaA.
9. From the product of step 7: D-Erythrose 4-phosphate + D-Fructose 6-phosphate => Sedoheptulose 7-phosphate + D-Glyceraldehyde 3-phosphate. Sedoheptulose 7-phosphate + D-Glyceraldehyde 3-phosphate <=> D-Erythrose 4-phosphate + D-Fructose 6-phosphate (R08575, EC 2.2.1.2). Catalysed by transaldolase: tal (MMG00_01760).
10. From the product of step 8: Sedoheptulose 1,7-bisphosphate => Sedoheptulose 7-phosphate. Reaction R01845.
11. Sedoheptulose 7-phosphate + D-Glyceraldehyde 3-phosphate <=> D-Ribose 5-phosphate + D-Xylulose 5-phosphate (R01641, EC 2.2.1.1). Catalysed by transketolase: tkt.
12. D-Ribose 5-phosphate <=> D-Ribulose 5-phosphate (R01056, EC 5.3.1.6). Catalysed by ribose 5-phosphate isomerase A: rpiA (MMG00_12490).
13. From the product of step 11: D-Xylulose 5-phosphate => D-Ribulose 5-phosphate. D-Ribulose 5-phosphate <=> D-Xylulose 5-phosphate (R01529, EC 5.1.3.1). Catalysed by ribulose-phosphate 3-epimerase: rpe (MMG00_07510).
14. D-Ribulose 5-phosphate => D-Ribulose 1,5-bisphosphate. Reaction R01523.

[Further reactions]
Oxaloacetate => (S)-Malate. (S)-Malate + NAD+ <=> Oxaloacetate + NADH + H+ (R00342, EC 1.1.1.37). Catalysed by malate dehydrogenase: MMG00_01240.
Oxaloacetate => Phosphoenolpyruvate. ATP + Oxaloacetate <=> ADP + Phosphoenolpyruvate + CO2 (R00341, EC 4.1.1.49). Catalysed by phosphoenolpyruvate carboxykinase (ATP): pckA (MMG00_01075).
(S)-Malate <=> Pyruvate + CO2. (S)-Malate + NADP+ <=> Pyruvate + CO2 + NADPH + H+ (R00216, EC 1.1.1.40). Catalysed by malate dehydrogenase (oxaloacetate-decarboxylating)(NADP+): MMG00_08830.
